Gemmobacter-aquarius (paromita98/RECONSTRUCTION-OF-GENOME-SCALE-METABOLIC-MODEL): (S)-lactate fermentation to propanoate, acetate and hydrogen
Organism: Paragemmobacter aquarius
14 reactions and 12 genes.

reaction | equation | compartment | EC | gene rule | PMID
acetyl-CoA:phosphate acetyltransferase | Phosphate + Acetyl-CoA <-> CoA + Acetylphosphate | cytosol | 2.3.1.8 | - | -
ATP:acetate phosphotransferase | ATP + Acetate <-> ADP + Acetylphosphate | cytosol | 2.7.2.1 | NZ_CP028918_1_2435660_2434566 | -
(S)-malate:NAD+ oxidoreductase | NAD + L-Malate <-> H+ + NADH + Oxaloacetate | cytosol | 1.1.1.37 | NZ_CP028918_1_2715142_2716008 | -
Pyruvate:carbon-dioxide ligase (ADP-forming) | Pyruvate + ATP + H2CO3 -> Phosphate + H+ + ADP + Oxaloacetate | cytosol | 6.4.1.1 | NZ_CP028918_1_889833_886393 | -
(R)-Methylmalonyl-CoA CoA-carbonylmutase | L-methylmalonyl-CoA <-> Succinyl-CoA | cytosol | 5.4.99.2 | NZ_CP028918_1_1052682_1054829 or NZ_CP028918_1_2657739_2659820 | -
(S)-malate hydro-lyase (fumarate-forming) | L-Malate <-> H2O + Fumarate | cytosol | 4.2.1.2 | NZ_CP028918_1_2397657_2399033 | -
fumarate reductase | Fumarate + Menaquinol 8 -> Succinate + Menaquinone 8 | cytosol | 1.3.5.1 | NZ_CP028918_1_2706923_2706237 | -
fumarate reductase complex (i.e. FRD, involved in anaerobic respiration, repressed in aerobic respiration) | Succinate + Ubiquinone-8 -> Fumarate + Ubiquinol-8 | cytosol | 1.3.5.1 | NZ_CP028918_1_2706923_2706237 or NZ_CP028918_1_2709538_2707760 | -
fumarate reductase | Fumarate + 2-Demethylmenaquinol 8 -> Succinate + 2-Demethylmenaquinone 8 | cytosol | 1.3.5.1 | NZ_CP028918_1_2706923_2706237 | -
Succinic dehydrogenase | Succinate + Ubiquinone-6 -> Fumarate + Ubiquinol-6 | cytosol | 1.3.5.1 | NZ_CP028918_1_2706923_2706237 or NZ_CP028918_1_2709538_2707760 | -
succinate dehydrogenase (menaquinol 7:0 proton) | Fumarate [cytosol] + mql7 [extracellular space] <-> Succinate [cytosol] + Menaquinone 7 [extracellular space] | several | 1.3.5.1 | NZ_CP028918_1_2706923_2706237 | -
succinate dehydrogenase (methylmenaquinol 7: 0proton) | Fumarate [cytosol] + methymenaquinol 7 [extracellular space] -> Succinate [cytosol] + methylmenaquinone 7 [extracellular space] | several | 1.3.5.1 | NZ_CP028918_1_2706923_2706237 | -
Methylmalonyl-CoA epimerase | L-methylmalonyl-CoA <-> D-methylmalonyl-CoA | cytosol | 5.1.99.1 | NZ_CP028918_1_2662192_2661791 | -
methylmalonyl-CoA carboxy-lyase | H+ + L-methylmalonyl-CoA -> CO2 + Propionyl-CoA | cytosol | 4.1.1.9 | NZ_CP028918_1_1046565_1048094 or NZ_CP028918_1_1807571_1806372 or NZ_CP028918_1_2268830_2267571 | -